Carbohydrates and related molecules in Nostoc punctiforme PCC 73102 ATCC 29133 PCC 73102
Subsystem of EMBL GEMs Nostoc punctiforme PCC 73102 ATCC 29133 PCC 73102, a genome-scale metabolic model of Nostoc punctiforme PCC 73102 ATCC 29133 PCC 73102. It holds 6 reactions and 3 genes.
The model file names no subsystems; reactions are grouped by the subsystem or pathway that their identifiers have in BiGG, VMH, KEGG or MetaCyc, so a group may be only a fragment of its pathway.

1. Aldehyde dehydrogenase  aminoacetaldehyde  NAD (ALDD31_1)
   H2O + NAD+ + Aminoacetaldehyde → Glycine + H+ + NADH  (cytosol)

2. Beta glucosidase  cellobiose (BG_CELLB), EC 3.2.1.21, 3.2.1.74
   H2O + Cellobiose → 2 D-Glucose  (extracellular space)
   Genes: WP_012408871.1

3. Beta glucosidase  methyl alpha D glucoside (BG_MADG), EC 3.2.1.21
   H2O + Alpha Methyl D glucoside → D-Glucose + Methanol  (extracellular space)
   Genes: WP_012408871.1

4. Beta glucosidase (BG_MBDG), EC 3.2.1.21
   H2O + Beta Methylglucoside → D-Glucose + Methanol  (extracellular space)
   Genes: WP_012408871.1

5. FORAMD, EC 3.5.1.49
   H2O + Formamide → Formate + Ammonium  (cytosol)
   Genes: WP_012409045.1

6. B phosphoglucomutase (PGMT_B), EC 5.4.2.6
   Beta D glucose 6 phosphate ⇌ Beta D Glucose 1 phosphate  (cytosol)
   Genes: WP_012412630.1

Genes: WP_012408871.1, WP_012409045.1, WP_012412630.1